# Phosphotransferase system (PTS) - Peribacillus muralis
KEGG pathway bmur02060
Organism: Peribacillus muralis (Prokaryotes > Bacteria > Bacilli > Peribacillus)
Genes are placed on KEGG's reference pathway by orthology. The organism may not use every step.
Class: Environmental Information Processing > Membrane transport

## Interactions and regulation (reference wiring, genes placed by orthology)
  Key: -> activation, -| inhibition, => induced expression, =| repressed expression, --- binding, -+- dissociation, ..> indirect effect, -/- lost interaction, ... state change.
  ABE28_006985 [ptsI] -> ABE28_006980 [ptsH] (phosphorylation)
  ABE28_006980 [ptsH] -> ABE28_018985 [crr]; ABE28_010840 [nagE]/ABE28_001120 [nagE]; the complex of ABE28_019365 [malX] + ABE28_018985 [crr]; ABE28_010820 [scrA]; ABE28_004390 [bglF]/ABE28_023920 [bglF]; the complex of ABE28_009860 [treB] + ABE28_018985 [crr]; the complex of ABE28_008675 [celB] group (ABE28_008675 [celB], ABE28_009730 [celB], ABE28_013690 [celB], ABE28_011590 [celB]) + ABE28_008670 [celA] group (ABE28_008670 [celA], ABE28_009745 [celA], ABE28_013695 [celA], ABE28_011595 [celA]) + celC/ABE28_013675 [celC]/ABE28_011575 [celC]; ABE28_013500 [cmtB] group (ABE28_013500 [cmtB], ABE28_011105 [mtlA], ABE28_013495 [mtlA], ABE28_018090 [mtlA]); the complex of ABE28_013765 [manZ] + ABE28_013775 [manXa]; ABE28_013770 [sorB]; the complex of ABE28_019265 [ulaA] + ABE28_019270 [ulaB]/ABE28_019275 [ulaB]; ABE28_001815 [ptsG] (phosphorylation)
  ABE28_018985 [crr] is linked to D-Glucose 6-phosphate (relation type not given)
  The complex of ABE28_013765 [manZ] + ABE28_013775 [manXa] is linked to D-Mannose 6-phosphate (relation type not given)
  ABE28_001815 [ptsG] is linked to D-Glucose 6-phosphate (relation type not given)
  ABE28_010840 [nagE]/ABE28_001120 [nagE] is linked to N-Acetyl-D-glucosamine 6-phosphate (relation type not given)
  The complex of ABE28_019365 [malX] + ABE28_018985 [crr] is linked to Maltose 6'-phosphate/D-Glucose 6-phosphate (relation type not given)
  ABE28_013770 [sorB] is linked to Sorbose 1-phosphate (relation type not given)
  ABE28_004390 [bglF]/ABE28_023920 [bglF] is linked to Arbutin 6-phosphate/Salicin 6-phosphate (relation type not given)
  ABE28_010820 [scrA] is linked to Sucrose 6-phosphate (relation type not given)
  ABE28_018985 [crr] is linked to Arbutin 6-phosphate/Salicin 6-phosphate/6-Phospho-beta-D-glucosyl-(1,4)-D-glucose (relation type not given)
  ABE28_018985 [crr] is linked to N-Acetylmuramic acid 6-phosphate (relation type not given)
  The complex of ABE28_009860 [treB] + ABE28_018985 [crr] is linked to alpha,alpha'-Trehalose 6-phosphate (relation type not given)
  ABE28_013500 [cmtB] group is linked to D-Mannitol 1-phosphate (relation type not given)
  The complex of ABE28_019265 [ulaA] + ABE28_019270 [ulaB]/ABE28_019275 [ulaB] is linked to L-Ascorbate 6-phosphate (relation type not given)
  The complex of ABE28_008675 [celB] group + ABE28_008670 [celA] group + celC/ABE28_013675 [celC]/ABE28_011575 [celC] is linked to N,N'-Diacetylchitobiose 6'-phosphate/6-Phospho-beta-D-glucosyl-(1,4)-D-glucose (relation type not given)
  ABE28_006980 [ptsH] -> ABE28_012955 [fruA] (phosphorylation)
  D-Glucose is linked to ABE28_018985 [crr] (relation type not given)
  D-Mannose is linked to the complex of ABE28_013765 [manZ] + ABE28_013775 [manXa] (relation type not given)
  ABE28_012960 [fruK] is linked to beta-D-Fructose 1,6-bisphosphate (relation type not given)
  N-Acetyl-D-glucosamine is linked to ABE28_010840 [nagE]/ABE28_001120 [nagE] (relation type not given)
  Maltose/D-Glucose is linked to the complex of ABE28_019365 [malX] + ABE28_018985 [crr] (relation type not given)
  D-Glucose/D-Glucoside is linked to ABE28_001815 [ptsG] (relation type not given)
  Sorbose is linked to ABE28_013770 [sorB] (relation type not given)
  Sucrose is linked to ABE28_010820 [scrA] (relation type not given)
  Arbutin/Salicin is linked to ABE28_004390 [bglF]/ABE28_023920 [bglF] (relation type not given)
  Arbutin/Salicin/Cellobiose is linked to ABE28_018985 [crr] (relation type not given)
  alpha,alpha-Trehalose is linked to the complex of ABE28_009860 [treB] + ABE28_018985 [crr] (relation type not given)
  N-Acetylmuramate is linked to ABE28_018985 [crr] (relation type not given)
  Mannitol is linked to ABE28_013500 [cmtB] group (relation type not given)
  Ascorbate is linked to the complex of ABE28_019265 [ulaA] + ABE28_019270 [ulaB]/ABE28_019275 [ulaB] (relation type not given)
  Cellobiose/Chitobiose is linked to the complex of ABE28_008675 [celB] group + ABE28_008670 [celA] group + celC/ABE28_013675 [celC]/ABE28_011575 [celC] (relation type not given)

## Genes
  ABE28_006985: phosphoenolpyruvate--protein phosphotransferase [K08483; EC 2.7.3.9]
  ABE28_006980: phosphocarrier protein HPr [K02784]
  ABE28_001815: PTS glucose transporter subunit IICBA [K20118; EC 2.7.1.199]
  ABE28_018985: PTS glucose transporter subunit IIA [K02777; EC 2.7.1.-]
  ABE28_010840: PTS glucose transporter subunit IIBC [K02804; EC 2.7.1.193]
  ABE28_001120: PTS N-acetyl glucosamine transporter subunit IIABC [K02804; EC 2.7.1.193]
  ABE28_019365: PTS glucose transporter subunit IIB [K02791; EC 2.7.1.199, 2.7.1.208]
  ABE28_010820: PTS sugar transporter subunit IIC [K02810; EC 2.7.1.211]
  ABE28_004390: PTS beta-glucoside transporter subunit EIIBCA [K02757; EC 2.7.1.-]
  ABE28_023920: PTS beta-glucoside transporter subunit EIIBCA [K02757; EC 2.7.1.-]
  ABE28_009860: PTS maltose transporter subunit IIBC [K02819; EC 2.7.1.201]
  ABE28_013500: transcriptional regulator [K02798; EC 2.7.1.197]
  ABE28_011105: hypothetical protein [K02800; EC 2.7.1.197]
  ABE28_013495: PTS mannitol transporter subunit IIBC [K02800; EC 2.7.1.197]
  ABE28_018090: PTS mannitol transporter subunit IICBA [K02800; EC 2.7.1.197]
  celC (ABE28_008680): PTS cellobiose transporter subunit IIA [K02759; EC 2.7.1.196, 2.7.1.205]
  celC (ABE28_009750): PTS cellobiose transporter subunit IIA [K02759; EC 2.7.1.196, 2.7.1.205]
  ABE28_013675: PTS mannose transporter subunit IIA [K02759; EC 2.7.1.196, 2.7.1.205]
  ABE28_011575: PTS dihydroxyacetone transporter [K02759; EC 2.7.1.196, 2.7.1.205]
  ABE28_008670: PTS sugar transporter subunit IIB [K02760; EC 2.7.1.196, 2.7.1.205]
  ABE28_009745: PTS sugar transporter subunit IIB [K02760; EC 2.7.1.196, 2.7.1.205]
  ABE28_013695: PTS sugar transporter subunit IIB [K02760; EC 2.7.1.196, 2.7.1.205]
  ABE28_011595: PTS sugar transporter subunit IIB [K02760; EC 2.7.1.196, 2.7.1.205]
  ABE28_008675: PTS cellobiose transporter subunit IIC [K02761]
  ABE28_009730: PTS cellbiose transporter subunit IIC [K02761]
  ABE28_013690: PTS lactose transporter subunit IIC [K02761]
  ABE28_011590: PTS cellobiose transporter subunit IIC [K02761]
  ABE28_013775: hypothetical protein [K02793; EC 2.7.1.191]
  ABE28_013765: PTS mannose/fructose/sorbose family IID subunit [K02796]
  ABE28_013770: hypothetical protein [K02813; EC 2.7.1.206]
  ABE28_019270: PTS lactose transporter subunit IIB [K02822; EC 2.7.1.194]
  ABE28_019275: PTS lactose transporter subunit IIB [K02822; EC 2.7.1.194]
  ABE28_019265: PTS ascorbate transporter subunit IIC [K03475]
  ABE28_012955: PTS fructose transporter subunit IIC [K02770; EC 2.7.1.202]
  ABE28_012960: 1-phosphofructokinase [K00882; EC 2.7.1.56]
